Pathway: Taurine and hypotaurine metabolism - Streptococcus troglodytae
KEGG pathway strg00430
Organism: Streptococcus troglodytae (Prokaryotes > Bacteria > Bacilli > Streptococcus)
The steps and any description are KEGG's general ones. This genome's genes are matched to them by orthology.
Class: Metabolism > Metabolism of other amino acids

Phosphate acetyltransferase-acetate kinase pathway, acetyl-CoA => acetate (module M00579, complete in this genome)
1. Acetyl-CoA <=> Acetyl phosphate. Acetyl-CoA + Orthophosphate <=> CoA + Acetyl phosphate (R00230, EC 2.3.1.8). Catalysed by phosphate acetyltransferase: SRT_09890.
2. Acetyl phosphate <=> Acetate. ATP + Acetate <=> ADP + Acetyl phosphate (R00315, EC 2.7.2.1). Catalysed by acetate kinase: ackA (SRT_02020).

Modules complete in this genome
- Phosphate acetyltransferase-acetate kinase pathway, acetyl-CoA => acetate (M00579)
